A KEGG organism pathway
Organism: Rhodoferax sediminis CHu59-6-5 (Prokaryotes > Bacteria > Betaproteobacteria > Rhodoferax)
The steps and any description are KEGG's general ones. This genome's genes are matched to them by orthology.

Genes:
- EUB48_04165: MBOAT family protein [K19294]
- cysE (EUB48_14270): serine O-acetyltransferase [K00640; EC 2.3.1.30]

The pathway described above: Exopolysaccharide biosynthesis - Rhodoferax sediminis CHu59-6-5
KEGG pathway rhf00543
Class: Metabolism > Glycan biosynthesis and metabolism
